One subsystem of 7962 (GEMsforTrophicLevels), a genome-scale metabolic model of Cyprinus carpio: 10 reactions and 5 genes.

1. 3- (4-Hydroxyphenyl-)Lactate Formation, EC 1.1.1.222, 1.1.1.237
   4-hydroxyphenylpyruvate + H+ + NADH → NAD+ + 4-hydroxyphenyllactate  (mitochondria)
   Evidence: PMID 11583838, 12232327

2. 4-Hydroxycinnamate Formation, EC 4.2.1.-
   4-hydroxyphenyllactate → H2O + 4-coumarate  (mitochondria)
   Evidence: PMID 11583838, 12232327

3. P-Coumaroyl Coenzyme A Formation, EC 6.2.1.12
   ATP + CoA + 4-coumarate → AMP + PPi + 4-coumaroyl-CoA  (mitochondria)
   Evidence: PMID 11583838, 12232327

4. 4-Hydroxybenzoyl Coenzyme A Formation
   CoA + H2O + NAD+ + 4-coumaroyl-CoA → acetyl-CoA + H+ + NADH + 4-hydroxybenzoyl-CoA  (mitochondria)
   Evidence: PMID 11583838, 12232327

5. 4-Hydroxybenzoate Formation, EC 3.1.2.23
   H2O + 4-hydroxybenzoyl-CoA → 4-hydroxybenzoate + CoA + H+  (mitochondria)
   Evidence: PMID 11583838, 12232327

6. Hydroxylation of 3-Decaprenyl-4-Hydroxybenzoate (NADH)
   3-decaprenyl-4-hydroxybenzoate + H+ + NADH + O2 → 3,4-dihydroxy-5-all-trans-decaprenylbenzoate + H2O + NAD+  (mitochondria)
   Evidence: PMID 11051212

7. Ubiquinone Biosynthesis Monooxgenase Coq6
   2-methoxy-6-(all-trans-decaprenyl)phenol + O2 → H2O + 2-Decaprenyl-6-Methoxy-1,4-Benzoquinone  (mitochondria)
   Genes: ENSCCRG00000033791 or ENSCCRG00000051203
   Evidence: PMID 11051212, 1965190, 7380842

8. Ubiquinone Biosynthesis Methyltransferase Coq5
   SAM + 2-Decaprenyl-6-Methoxy-1,4-Benzoquinone → H+ + SAH + 2-Decaprenyl-6-Methoxy-3-Methyl-1,4-Benzoquinone  (mitochondria)
   Evidence: PMID 10777520, 1965190, 7380842

9. Ubiquinone Biosynthesis Coq7, EC 3.1.1.1
   H+ + NADPH + O2 + 2-Decaprenyl-6-Methoxy-3-Methyl-1,4-Benzoquinone → H2O + NADP+ + 2-Decaprenyl-5-Hydroxy-6-Methoxy-3-Methyl-1,4-Benzoquinone  (mitochondria)
   Genes: ENSCCRG00000040988
   Evidence: PMID 11051212, 1965190, 7380842

10. Methyltransferase Coq3
   SAM + 2-Decaprenyl-5-Hydroxy-6-Methoxy-3-Methyl-1,4-Benzoquinone → H+ + SAH + ubiquinone  (mitochondria)
   Genes: ENSCCRG00000011832 or ENSCCRG00000011951
   Evidence: PMID 10777520, 11051212, 1965190, 7380842

Genes: ENSCCRG00000011832, ENSCCRG00000011951, ENSCCRG00000033791, ENSCCRG00000051203, ENSCCRG00000040988

Subsystem: Ubiquinone synthesis